1-deoxy-D-xylulose 5-phosphate biosynthesis in Acinetobacter puyangensis

Class: Metabolic intermediate biosynthesis. Proteins placed by automatic annotation (unreviewed entries).

Sub-pathway: 1-deoxy-D-xylulose 5-phosphate from D-glyceraldehyde 3-phosphate and pyruvate
Step 1 of 1: 1-deoxy-D-xylulose-5-phosphate synthase (EC 2.2.1.7). Genes: dxs (SAMN05421731_10428, A0A240E7F4)
  D-glyceraldehyde 3-phosphate + pyruvate + H(+) = 1-deoxy-D-xylulose 5-phosphate + CO2 [RHEA:12605]
